One subsystem of EMBL GEMs Hylemonella gracilis ATCC 19624, a genome-scale metabolic model of Hylemonella gracilis ATCC 19624: 6 reactions and 6 genes.
The model file names no subsystems; reactions are grouped by the subsystem or pathway that their identifiers have in BiGG, VMH, KEGG or MetaCyc, so a group may be only a fragment of its pathway.

1. Isocitrate lyase, EC 4.1.3.1
   Isocitrate => Glyoxylate + Succinate  (cytosol)
   Genes: WP_006298639.1

2. Malate synthase, EC 2.3.3.9
   Acetyl-CoA + Glyoxylate + H2O => CoA + H+ + L-Malate  (cytosol)
   Genes: WP_006299427.1

3. Malic enzyme (NADP), EC 1.1.1.40
   L-Malate + NADP+ => CO2 + NADPH + Pyruvate  (cytosol)
   Genes: WP_006299019.1

4. Inorganic diphosphatase, EC 3.6.1.1
   H2O + Diphosphate => H+ + 2 Phosphate  (cytosol)
   Genes: WP_006296551.1 or WP_006296841.1

5. Inorganic triphosphatase, EC 3.6.1.25
   H2O + Inorganic triphosphate => H+ + Phosphate + Diphosphate  (cytosol)
   Genes: WP_006296841.1

6. Phosphoenolpyruvate carboxylase, EC 4.1.1.31
   CO2 + H2O + Phosphoenolpyruvate => H+ + Oxaloacetate + Phosphate  (cytosol)
   Genes: WP_081463564.1

Genes: WP_006298639.1, WP_006299427.1, WP_006299019.1, WP_006296551.1, WP_006296841.1, WP_081463564.1

Subsystem: Anaplerotic Reactions